Pathway: Cysteine and methionine metabolism - Glarea lozoyensis
KEGG pathway glz00270
Organism: Glarea lozoyensis (Eukaryotes > Fungi > Ascomycetes > Leotiomycetes)
The steps and any description are KEGG's general ones. This genome's genes are matched to them by orthology.
Class: Metabolism > Amino acid metabolism

Cysteine and methionine are sulfur-containing amino acids. Cysteine is synthesized from serine through different pathways in different organism groups. In bacteria and plants, cysteine is converted from serine (via acetylserine) by transfer of hydrogen sulfide. In animals, methionine-derived homocysteine is used as sulfur source and its condensation product with serine (cystathionine) is converted to cysteine. Cysteine is metabolized to pyruvate in multiple routes. Methionine is an essential amino acid, which animals cannot synthesize. In bacteria and plants, methionine is synthesized from aspartate. S-Adenosylmethionine (SAM), synthesized from methionine and ATP, is a methyl group donor in many important transfer reactions including DNA methylation for regulation of gene expression. SAM may also be used to regenerate methionine in the methionine salvage pathway.

Methionine biosynthesis, aspartate => homoserine => methionine (module M00017, complete in this genome)
(1) L-Aspartate => 4-Phospho-L-aspartate. ATP + L-Aspartate <=> ADP + 4-Phospho-L-aspartate (R00480, EC 2.7.2.4). Catalysed by aspartate kinase: GLAREA_07070.
(2) 4-Phospho-L-aspartate => L-Aspartate 4-semialdehyde. L-Aspartate 4-semialdehyde + Orthophosphate + NADP+ <=> 4-Phospho-L-aspartate + NADPH + H+ (R02291, EC 1.2.1.11). Catalysed by aspartate-semialdehyde dehydrogenase: GLAREA_08146.
(3) L-Aspartate 4-semialdehyde <=> L-Homoserine. L-Homoserine + NAD+ <=> L-Aspartate 4-semialdehyde + NADH + H+ (R01773, EC 1.1.1.3). Catalysed by homoserine dehydrogenase: GLAREA_07508. Alternatively: L-Homoserine + NADP+ <=> L-Aspartate 4-semialdehyde + NADPH + H+ (R01775, EC 1.1.1.3). Catalysed by homoserine dehydrogenase: GLAREA_07508.
(4) L-Homoserine <=> O-Succinyl-L-homoserine. Succinyl-CoA + L-Homoserine <=> CoA + O-Succinyl-L-homoserine (R01777, EC 2.3.1.46). Catalysed by homoserine O-acetyltransferase/O-succinyltransferase: GLAREA_11781.
(5) O-Succinyl-L-homoserine => L-Cystathionine. O-Succinyl-L-homoserine + L-Cysteine <=> L-Cystathionine + Succinate (R03260, EC 2.5.1.48). Catalysed by cystathionine gamma-synthase: GLAREA_02912, GLAREA_04631, GLAREA_05111, GLAREA_12201.
(6) From the product of step 3: L-Homoserine => O-Phospho-L-homoserine. ATP + L-Homoserine <=> ADP + O-Phospho-L-homoserine (R01771, EC 2.7.1.39). Catalysed by homoserine kinase: GLAREA_07079.
(7) O-Phospho-L-homoserine => L-Cystathionine. Reaction R13363. No gene is listed for this step.
(8) L-Cystathionine => L-Homocysteine. L-Cystathionine + H2O <=> L-Homocysteine + Ammonia + Pyruvate (R01286, EC 4.4.1.13). Catalysed by cysteine-S-conjugate beta-lyase: GLAREA_04056.
(9) L-Homocysteine => L-Methionine. 5-Methyltetrahydropteroyltri-L-glutamate + L-Homocysteine <=> Tetrahydropteroyltri-L-glutamate + L-Methionine (R04405, EC 2.1.1.14). Catalysed by 5-methyltetrahydropteroyltriglutamate--homocysteine methyltransferase: GLAREA_08955.

Methionine degradation (module M00035, complete in this genome)
(1) L-Methionine => S-Adenosyl-L-methionine. Orthophosphate + Diphosphate + S-Adenosyl-L-methionine <=> ATP + L-Methionine + H2O (R00177, EC 2.5.1.6). Catalysed by S-adenosylmethionine synthetase: GLAREA_12314.
(2) S-Adenosyl-L-methionine => S-Adenosyl-L-homocysteine. S-Adenosyl-L-methionine + DNA cytosine <=> S-Adenosyl-L-homocysteine + 5-Methylcytosine in DNA (R04858, EC 2.1.1.37). Catalysed by DNA (cytosine-5)-methyltransferase 1: GLAREA_02593, GLAREA_04642.
(3) S-Adenosyl-L-homocysteine => L-Homocysteine. S-Adenosyl-L-homocysteine + H2O <=> Adenosine + L-Homocysteine (R00192, EC 3.13.2.1). Catalysed by adenosylhomocysteinase: GLAREA_08816.
(4) L-Serine + L-Homocysteine => L-Cystathionine. L-Serine + L-Homocysteine <=> L-Cystathionine + H2O (R01290, EC 4.2.1.22). Catalysed by cystathionine beta-synthase: GLAREA_07800.

Methionine salvage pathway (module M00034, partly present)
(1) L-Methionine => S-Adenosyl-L-methionine. Reaction R00177 (GLAREA_12314), as in step 1 of module M00035.
(2) S-Adenosyl-L-methionine => S-Adenosylmethioninamine. S-Adenosyl-L-methionine + H+ <=> S-Adenosylmethioninamine + CO2 (R00178, EC 4.1.1.50). Catalysed by S-adenosylmethionine decarboxylase: GLAREA_04729.
(3) S-Adenosylmethioninamine => 5'-Methylthioadenosine. S-Adenosylmethioninamine + Putrescine <=> 5'-Methylthioadenosine + Spermidine (R01920, EC 2.5.1.16). Catalysed by spermidine synthase: GLAREA_00520.
(4) 5'-Methylthioadenosine => 5-Methylthio-D-ribose. Reaction R01401. No gene is listed for this step.
(5) 5-Methylthio-D-ribose => S-Methyl-5-thio-D-ribose 1-phosphate. Reaction R04143. No gene is listed for this step.
(6) S-Methyl-5-thio-D-ribose 1-phosphate <=> S-Methyl-5-thio-D-ribulose 1-phosphate (R04420, EC 5.3.1.23). Catalysed by methylthioribose-1-phosphate isomerase: GLAREA_01762.
(7) S-Methyl-5-thio-D-ribulose 1-phosphate => 2,3-Diketo-5-methylthiopentyl-1-phosphate. S-Methyl-5-thio-D-ribulose 1-phosphate <=> 2,3-Diketo-5-methylthiopentyl-1-phosphate + H2O (R07392, EC 4.2.1.109). Catalysed by methylthioribulose-1-phosphate dehydratase: GLAREA_12975.
(8) 2,3-Diketo-5-methylthiopentyl-1-phosphate => 2-Hydroxy-3-keto-5-methylthiopentenyl-1-phosphate. Reaction R07393. No gene is listed for this step.
(9) 2-Hydroxy-3-keto-5-methylthiopentenyl-1-phosphate => 1,2-Dihydroxy-5-(methylthio)pent-1-en-3-one. Reaction R07394. No gene is listed for this step.
  Alternative to steps 8-9: 2,3-Diketo-5-methylthiopentyl-1-phosphate => 1,2-Dihydroxy-5-(methylthio)pent-1-en-3-one. 2,3-Diketo-5-methylthiopentyl-1-phosphate + H2O <=> 1,2-Dihydroxy-5-(methylthio)pent-1-en-3-one + Orthophosphate (R07395, EC 3.1.3.77). Catalysed by enolase-phosphatase E1: GLAREA_01067.
(10) 1,2-Dihydroxy-5-(methylthio)pent-1-en-3-one => 4-Methylthio-2-oxobutanoic acid. 1,2-Dihydroxy-5-(methylthio)pent-1-en-3-one + Oxygen <=> 4-Methylthio-2-oxobutanoic acid + Formate (R07364, EC 1.13.11.54). Catalysed by 1,2-dihydroxy-3-keto-5-methylthiopentene dioxygenase: GLAREA_07086.
(11) 4-Methylthio-2-oxobutanoic acid => L-Methionine. Reaction R07396 or R12507. No gene is listed for this step.

Further reactions
  L-Cystathionine <=> L-Cysteine. L-Cystathionine + H2O <=> L-Cysteine + Ammonia + 2-Oxobutanoate (R01001, EC 4.4.1.1). Catalysed by cystathionine gamma-lyase: GLAREA_05647.
  S-Adenosyl-L-methionine => 1-Aminocyclopropane-1-carboxylate. S-Adenosyl-L-methionine <=> 1-Aminocyclopropane-1-carboxylate + 5'-Methylthioadenosine (R00179, EC 4.4.1.14). Catalysed by 1-aminocyclopropane-1-carboxylate synthase: GLAREA_13015.
  O-Acetyl-L-serine + Hydrogen sulfide => L-Cysteine. O-Acetyl-L-serine + Hydrogen sulfide <=> L-Cysteine + Acetate (R00897, EC 2.5.1.47). Catalysed by cysteine synthase: GLAREA_06840, GLAREA_08375; O-acetylhomoserine/O-acetylserine sulfhydrylase: GLAREA_03850, GLAREA_09554.
  4-Methylthio-2-oxobutanoic acid => L-Methionine. L-Methionine + H2O + Oxygen <=> 4-Methylthio-2-oxobutanoic acid + Ammonia + Hydrogen peroxide (R00648, EC 1.4.3.2). Catalysed by L-amino-acid oxidase: GLAREA_06787.
  1,2-Dihydroxy-5-(methylthio)pent-1-en-3-one => 3-(Methylthio)propanoate. 1,2-Dihydroxy-5-(methylthio)pent-1-en-3-one + Oxygen <=> 3-(Methylthio)propanoate + Formate + CO (R07363, EC 1.13.11.53). Catalysed by 1,2-dihydroxy-3-keto-5-methylthiopentene dioxygenase: GLAREA_07086.
  L-Homocysteine => L-Methionine. S-Methyl-L-methionine + L-Homocysteine <=> 2 L-Methionine (R11063, EC 2.1.1.10). Catalysed by homocysteine S-methyltransferase: GLAREA_00251.
  L-Homoserine => O-Acetyl-L-homoserine. Acetyl-CoA + L-Homoserine <=> CoA + O-Acetyl-L-homoserine (R01776, EC 2.3.1.31). Catalysed by homoserine O-acetyltransferase/O-succinyltransferase: GLAREA_11781.
  O-Acetyl-L-homoserine => L-Homocysteine. O-Acetyl-L-homoserine + Thiosulfate + Thioredoxin + H+ <=> L-Homocysteine + Sulfite + Thioredoxin disulfide + Acetate (R02026). Catalysed by cystathionine gamma-synthase: GLAREA_02912, GLAREA_04631, GLAREA_05111, GLAREA_12201.
  O-Acetyl-L-homoserine => L-Cystathionine. O-Acetyl-L-homoserine + L-Cysteine <=> L-Cystathionine + Acetate (R03217, EC 2.5.1.48). Catalysed by cystathionine gamma-synthase: GLAREA_02912, GLAREA_04631, GLAREA_05111, GLAREA_12201.
  O-Succinyl-L-homoserine => 2-Oxobutanoate. O-Succinyl-L-homoserine + H2O <=> 2-Oxobutanoate + Succinate + Ammonia (R00999, EC 2.5.1.48). Catalysed by cystathionine gamma-synthase: GLAREA_02912, GLAREA_04631, GLAREA_05111, GLAREA_12201.
  2-Oxobutanoate <=> (S)-2-Aminobutanoate. (S)-2-Aminobutanoate + 2-Oxoglutarate <=> 2-Oxobutanoate + L-Glutamate (R10991, EC 2.6.1.42). Catalysed by branched-chain amino acid aminotransferase: GLAREA_00197, GLAREA_00267, GLAREA_10040, GLAREA_10192, GLAREA_11225.
  (S)-2-Aminobutanoate => gamma-L-Glutamyl-L-2-aminobutyrate. ATP + L-Glutamate + (S)-2-Aminobutanoate <=> ADP + Orthophosphate + gamma-L-Glutamyl-L-2-aminobutyrate (R10993, EC 6.3.2.2). Catalysed by glutamate---cysteine ligase catalytic subunit: GLAREA_00509; glutamate---cysteine ligase regulatory subunit: GLAREA_03336.
  gamma-L-Glutamyl-L-2-aminobutyrate => Ophthalmate. ATP + gamma-L-Glutamyl-L-2-aminobutyrate + Glycine <=> ADP + Orthophosphate + Ophthalmate (R10994, EC 6.3.2.3). Catalysed by glutathione synthase: GLAREA_11962.
  O-Succinyl-L-homoserine => L-Homocysteine. O-Succinyl-L-homoserine + Hydrogen sulfide <=> L-Homocysteine + Succinate (R01288, EC 2.5.1.48). Catalysed by cystathionine gamma-synthase: GLAREA_02912, GLAREA_04631, GLAREA_05111, GLAREA_12201.
  L-Cysteine <=> Pyruvate. L-Cysteine + H2O <=> Hydrogen sulfide + Pyruvate + Ammonia (R00782, EC 4.4.1.1, 4.4.1.13). Catalysed by cystathionine gamma-lyase: GLAREA_05647; cysteine-S-conjugate beta-lyase: GLAREA_04056.
  L-Cysteine => 3-Sulfino-L-alanine. L-Cysteine + Oxygen <=> 3-Sulfino-L-alanine (R00893, EC 1.13.11.20). Catalysed by cysteine dioxygenase: GLAREA_03279, GLAREA_12924.
  3-Sulfino-L-alanine => 3-Sulfinylpyruvate. 3-Sulfino-L-alanine + 2-Oxoglutarate <=> 3-Sulfinylpyruvate + L-Glutamate (R02619, EC 2.6.1.1). Catalysed by aspartate aminotransferase, cytoplasmic: GLAREA_04659; aspartate aminotransferase, mitochondrial: GLAREA_09653.
  Mercaptopyruvate => Pyruvate. Mercaptopyruvate + Thioredoxin <=> Hydrogen sulfide + Pyruvate + Thioredoxin disulfide (R03105, EC 2.8.1.2). Catalysed by thiosulfate/3-mercaptopyruvate sulfurtransferase: GLAREA_06973.
  L-Cysteine <=> Mercaptopyruvate. L-Cysteine + 2-Oxoglutarate <=> Mercaptopyruvate + Glutamate (R00896, EC 2.6.1.1). Catalysed by aspartate aminotransferase, cytoplasmic: GLAREA_04659; aspartate aminotransferase, mitochondrial: GLAREA_09653.
  L-Cysteate <=> 3-Sulfopyruvate. L-Cysteate + 2-Oxoglutarate <=> 3-Sulfopyruvate + L-Glutamate (R02433, EC 2.6.1.1). Catalysed by aspartate aminotransferase, cytoplasmic: GLAREA_04659; aspartate aminotransferase, mitochondrial: GLAREA_09653.
  L-Cystine => Thiocysteine. L-Cystine + H2O <=> Pyruvate + Ammonia + Thiocysteine (R02408, EC 4.4.1.1, 4.4.1.13). Catalysed by cystathionine gamma-lyase: GLAREA_05647; cysteine-S-conjugate beta-lyase: GLAREA_04056.
  L-Serine => Dehydroalanine. L-Serine <=> Dehydroalanine + H2O (R00590, EC 4.3.1.17). Catalysed by L-serine/L-threonine ammonia-lyase: GLAREA_07336.
  O-Phospho-L-serine <=> 3-Phosphonooxypyruvate. O-Phospho-L-serine + 2-Oxoglutarate <=> 3-Phosphonooxypyruvate + L-Glutamate (R04173, EC 2.6.1.52). Catalysed by phosphoserine aminotransferase: GLAREA_01038.
  3-Phosphonooxypyruvate <=> 3-Phospho-D-glycerate. 3-Phospho-D-glycerate + NAD+ <=> 3-Phosphonooxypyruvate + NADH + H+ (R01513, EC 1.1.1.95). Catalysed by D-3-phosphoglycerate dehydrogenase / 2-oxoglutarate reductase: GLAREA_01328, GLAREA_07044.
  O-Phospho-L-serine => L-Cysteine. O-Phospho-L-serine + Hydrogen sulfide <=> L-Cysteine + Orthophosphate (R07274, EC 2.5.1.47). Catalysed by cysteine synthase: GLAREA_06840, GLAREA_08375.
  1-Aminocyclopropane-1-carboxylate => 2-Oxobutanoate. 1-Aminocyclopropane-1-carboxylate + H2O <=> 2-Oxobutanoate + Ammonia (R00997, EC 3.5.99.7). Catalysed by 1-aminocyclopropane-1-carboxylate deaminase: GLAREA_10936.
  L-Methionine S-oxide => L-Methionine. L-Methionine + Thioredoxin disulfide + H2O <=> L-Methionine S-oxide + Thioredoxin (R02025, EC 1.8.4.14). Catalysed by L-methionine (R)-S-oxide reductase: GLAREA_00685.
  (2R)-3-Sulfolactate <=> 3-Sulfopyruvate. (2R)-3-Sulfolactate + NAD+ <=> 3-Sulfopyruvate + NADH + H+ (R07136, EC 1.1.1.37). Catalysed by malate dehydrogenase: GLAREA_09348, GLAREA_10284.

Other genes on the map
  GLAREA_00731: PLP-dependent transferase [K00838; EC 2.6.1.57, 2.6.1.39, 2.6.1.27, 2.6.1.5]

Modules complete in this genome
  Methionine degradation (M00035)
  Cysteine biosynthesis, homocysteine + serine => cysteine (M00338)
  Methionine biosynthesis, aspartate => homoserine => methionine (M00017)
